Organism: Ruminiclostridium hungatei. Proteins placed by automatic annotation (unreviewed entries).

Sub-pathway: L-valine from pyruvate
Step 1 of 4: acetolactate synthase (EC 2.2.1.6). Genes: ilvB_2 (CLHUN_36830, A0A1V4SFU4), ilvH (CLHUN_36820, A0A1V4SFY2), ilvB_1 (CLHUN_13470, A0A1V4SLX6)
  2 pyruvate + H(+) = (2S)-2-acetolactate + CO2 [RHEA:25249]
Step 2 of 4: ketol-acid reductoisomerase (NADP(+)) (EC 1.1.1.86); ketol-acid reductoisomerase [NAD(P)(+)] (EC 1.1.1.383). Genes: ilvC (CLHUN_36810, A0A1V4SEY4)
  (2R)-2,3-dihydroxy-3-methylbutanoate + NADP(+) = (2S)-2-acetolactate + NADPH + H(+) [RHEA:22068]
  (2R,3R)-2,3-dihydroxy-3-methylpentanoate + NADP(+) = (S)-2-ethyl-2-hydroxy-3-oxobutanoate + NADPH + H(+) [RHEA:13493]
Step 3 of 4: dihydroxy-acid dehydratase (EC 4.2.1.9). Genes: ilvD (CLHUN_13480, A0A1V4SLV1)
  (2R,3R)-2,3-dihydroxy-3-methylpentanoate = (S)-3-methyl-2-oxopentanoate + H2O [RHEA:27694]
  (2R)-2,3-dihydroxy-3-methylbutanoate = 3-methyl-2-oxobutanoate + H2O [RHEA:24809]
Step 4 of 4: branched-chain-amino-acid transaminase (EC 2.6.1.42). Genes: ilvK (CLHUN_41470, A0A1V4SEN9)
  L-isoleucine + 2-oxoglutarate = (S)-3-methyl-2-oxopentanoate + L-glutamate [RHEA:24801]
  L-valine + 2-oxoglutarate = 3-methyl-2-oxobutanoate + L-glutamate [RHEA:24813]
  L-leucine + 2-oxoglutarate = 4-methyl-2-oxopentanoate + L-glutamate [RHEA:18321]

Pathway: L-valine biosynthesis (amino-acid biosynthesis) in Ruminiclostridium hungatei.
